A KEGG organism pathway
Organism: Salipaludibacillus sp. LMS25 (Prokaryotes > Bacteria > Bacilli > Salipaludibacillus)
Derived from the reference map by orthology, which does not show that the pathway is active here.

## Reactions
* L-Tyrosine <=> 3-(4-Hydroxyphenyl)pyruvate. L-Tyrosine + 2-Oxoglutarate <=> 3-(4-Hydroxyphenyl)pyruvate + L-Glutamate (R00734, EC 2.6.1.1, 2.6.1.9). Catalysed by aspartate aminotransferase: MM221_19300; histidinol-phosphate aminotransferase: hisC (MM221_19160).
* Prephenate => 3-(4-Hydroxyphenyl)pyruvate. Prephenate + NAD+ <=> 3-(4-Hydroxyphenyl)pyruvate + CO2 + NADH + H+ (R01728, EC 1.3.1.12). Catalysed by prephenate dehydrogenase: MM221_19165.

The pathway described above: Novobiocin biosynthesis - Salipaludibacillus sp. LMS25
KEGG pathway slms00401
Class: Metabolism > Biosynthesis of other secondary metabolites
